A KEGG organism pathway
Organism: Vulpes vulpes (red fox) (Eukaryotes > Animals > Mammals > Carnivora)
Projected from a reference pathway through KEGG orthologs, so not all of it need apply to this organism.

Interactions and regulation (reference wiring, genes placed by orthology)
  TNF activates TNFRSF1A.
  TNFRSF1A activates TRADD.
  TNFRSF1A dissociates from BAG4.
  TRAF2/TRAF5 activates MAP3K7, MAP3K14 and BIRC3/BIRC2.
  BIRC3/BIRC2 ubiquitinates RIPK1.
  RIPK1 activates IKBKG.
  MAP3K7 phosphorylates MAP2K4/MAP2K7, MAP2K3/MAP2K6 and IKBKB.
  MAP2K3/MAP2K6 phosphorylates MAPK14 group (MAPK14, MAPK13, MAPK12, MAPK11).
  MAPK14 group activates CEBPB.
  MAPK14 group acts indirectly on RPS6KA5/RPS6KA4.
  RPS6KA5/RPS6KA4 activates CREB1 group (CREB1, CREB3L2, CREB3L4, CREB3L1, CREB3, CREB3L3, ATF2, ATF4, CREB5, ATF6B).
  MAP2K4/MAP2K7 phosphorylates MAPK9/MAPK8/MAPK10.
  MAPK9/MAPK8/MAPK10 acts indirectly on JUN/FOS.
  MAPK9/MAPK8/MAPK10 activates ITCH by phosphorylation.
  ITCH inhibits CFLAR.
  CFLAR inhibits CASP8/CASP10.
  CASP8/CASP10 activates CASP7 and CASP3.
  IKBKB phosphorylates NFKBIA.
  NFKBIA dissociates from RELA/NFKB1.
  RELA/NFKB1 induces expression of CFLAR.
  MAP3K14 phosphorylates CHUK.
  MAP3K5 activates MAP2K4/MAP2K7.
  MAP3K8 activates MAP2K4/MAP2K7.
  MAPK1/MAPK3 acts indirectly on RPS6KA5/RPS6KA4.
  RIPK1 binds RIPK3.
  RIPK1 activates FADD by phosphorylation.
  FADD activates CASP8/CASP10.
  PGAM5 activates DNM1L by dephosphorylation.
  TNF/LTA activates TNFRSF1B.
  TNFRSF1B activates TRAF2 and DAB2IP.
  TNFRSF1B indirectly activates IRF1.
  TRAF2 activates PIK3CD group (PIK3CD, PIK3CA, PIK3CB, PIK3R2, PIK3R3, PIK3R1), MAP3K14 and BIRC3/BIRC2.
  MAP3K14 phosphorylates IKBKG/IKBKB/CHUK.
  IKBKG/IKBKB/CHUK phosphorylates NFKBIA.
  PIK3CD group acts indirectly on AKT3/AKT2/AKT1 (phosphorylation).
  BIRC3/BIRC2 activates RIPK1.
  RIPK1 activates MAP2K3.
  MAP2K3 phosphorylates MAPK14 group.
  DAB2IP acts indirectly on MAPK9/MAPK8/MAPK10.
  MAPK9/MAPK8/MAPK10 phosphorylates JUN.
  IRF1 induces expression of IFNB1.

Genes
  PIK3CD (112924665): phosphatidylinositol 4,5-bisphosphate 3-kinase catalytic subunit delta isoform [K00922; EC 2.7.1.153]
  PIK3CA (112926217): phosphatidylinositol 4,5-bisphosphate 3-kinase catalytic subunit alpha isoform [K00922; EC 2.7.1.153]
  PIK3CB (112934961): phosphatidylinositol 4,5-bisphosphate 3-kinase catalytic subunit beta isoform [K00922; EC 2.7.1.153]
  112925877: stromelysin-1 [K01394; EC 3.4.24.17]
  MMP9 (112931929): matrix metalloproteinase-9 [K01403; EC 3.4.24.35]
  CASP3 (112934766): caspase-3 isoform X1 [K02187; EC 3.4.22.56]
  FADD (112924009): FAS-associated death domain protein [K02373]
  NFKB1 (112908352): nuclear factor NF-kappa-B p105 subunit isoform X1 [K02580]
  PIK3R2 (112913170): phosphatidylinositol 3-kinase regulatory subunit beta [K02649]
  PIK3R3 (112914774): phosphatidylinositol 3-kinase regulatory subunit gamma isoform X1 [K02649]
  PIK3R1 (112935820): phosphatidylinositol 3-kinase regulatory subunit alpha isoform X1 [K02649]
  RIPK1 (112907423): receptor-interacting serine/threonine-protein kinase 1 [K02861; EC 2.7.11.1]
  TNF (112913803): tumor necrosis factor [K03156]
  TNFRSF1A (112917515): tumor necrosis factor receptor superfamily member 1A [K03158]
  TRADD (112929410): tumor necrosis factor receptor type 1-associated DEATH domain protein isoform X1 [K03171]
  TRAF1 (112923107): TNF receptor-associated factor 1 [K03172]
  TRAF2 (112906881): TNF receptor-associated factor 2 [K03173; EC 2.3.2.27]
  TRAF3 (112930285): TNF receptor-associated factor 3 isoform X1 [K03174]
  MAPK1 (112907501): mitogen-activated protein kinase 1 [K04371; EC 2.7.11.24]
  MAPK3 (112929340): mitogen-activated protein kinase 3 [K04371; EC 2.7.11.24]
  ATF4 (112934037): cyclic AMP-dependent transcription factor ATF-4 [K04374]
  FOS (112927292): proto-oncogene c-Fos [K04379]
  FAS (112931965): tumor necrosis factor receptor superfamily member 6 [K04390]
  CASP7 (112916200): caspase-7 isoform X1 [K04397; EC 3.4.22.60]
  CASP8 (112922873): caspase-8 [K04398; EC 3.4.22.61]
  CASP10 (112922875): caspase-10 [K04400; EC 3.4.22.63]
  TAB1 (112933980): TGF-beta-activated kinase 1 and MAP3K7-binding protein 1 [K04403]
  TAB2 (112919509): TGF-beta-activated kinase 1 and MAP3K7-binding protein 2 [K04404]
  MAP3K8 (112921580): mitogen-activated protein kinase kinase kinase 8 [K04415; EC 2.7.11.25]
  MAP3K5 (112919386): mitogen-activated protein kinase kinase kinase 5 [K04426; EC 2.7.11.25]
  MAP3K7 (112923157): mitogen-activated protein kinase kinase kinase 7 isoform X1 [K04427; EC 2.7.11.25]
  MAP2K4 (112924907): dual specificity mitogen-activated protein kinase kinase 4 [K04430; EC 2.7.12.2]
  MAP2K7 (112909663): dual specificity mitogen-activated protein kinase kinase 7 isoform X1 [K04431; EC 2.7.12.2]
  MAP2K3 (112924977): dual specificity mitogen-activated protein kinase kinase 3 [K04432; EC 2.7.12.2]
  MAP2K6 (112920749): dual specificity mitogen-activated protein kinase kinase 6 isoform X1 [K04433; EC 2.7.12.2]
  MAPK9 (112911881): mitogen-activated protein kinase 9 isoform X1 [K04440; EC 2.7.11.24]
  MAPK8 (112913098): mitogen-activated protein kinase 8 isoform X1 [K04440; EC 2.7.11.24]
  MAPK10 (112919676): mitogen-activated protein kinase 10 isoform X1 [K04440; EC 2.7.11.24]
  MAPK14 (112913931): mitogen-activated protein kinase 14 isoform X1 [K04441; EC 2.7.11.24]
  MAPK13 (112913932): mitogen-activated protein kinase 13 isoform X1 [K04441; EC 2.7.11.24]
  MAPK12 (112935862): mitogen-activated protein kinase 12 [K04441; EC 2.7.11.24]
  MAPK11 (112935863): mitogen-activated protein kinase 11 [K04441; EC 2.7.11.24]
  RPS6KA5 (112907322): ribosomal protein S6 kinase alpha-5 isoform X1 [K04445; EC 2.7.11.1]
  JUN (112926091): LOW QUALITY PROTEIN: transcription factor AP-1 [K04448]
  ATF2 (112916383): cyclic AMP-dependent transcription factor ATF-2 isoform X1 [K04450]
  AKT3 (112923528): RAC-gamma serine/threonine-protein kinase isoform X1 [K04456; EC 2.7.11.1]
  AKT2 (112928376): RAC-beta serine/threonine-protein kinase [K04456; EC 2.7.11.1]
  AKT1 (112930303): RAC-alpha serine/threonine-protein kinase isoform X1 [K04456; EC 2.7.11.1]
  MAP3K14 (112910639): mitogen-activated protein kinase kinase kinase 14 [K04466; EC 2.7.11.25]
  CHUK (112914804): inhibitor of nuclear factor kappa-B kinase subunit alpha isoform X1 [K04467; EC 2.7.11.10]
  IL1B (112916797): interleukin-1 beta [K04519]
  SOCS3 (112920856): suppressor of cytokine signaling 3 [K04696]
  CFLAR (112922876): CASP8 and FADD-like apoptosis regulator [K04724]
  XIAP (112934433): E3 ubiquitin-protein ligase XIAP [K04725; EC 2.3.2.27]
  NFKBIA (112935347): NF-kappa-B inhibitor alpha [K04734]
  RELA (112924254): transcription factor p65 isoform X1 [K04735]
  TNFRSF1B (112929758): tumor necrosis factor receptor superfamily member 1B [K05141]
  IL18R1 (112915322): interleukin-18 receptor 1 [K05173]
  IL6 (112915865): interleukin-6 [K05405]
  IFNB1 (112921940): interferon beta [K05415]
  LIF (112909866): leukemia inhibitory factor [K05419]
  CSF2 (112917041): granulocyte-macrophage colony-stimulating factor [K05427]
  IL15 (112934931): interleukin 15 [K05433]
  VEGFD (112910539): vascular endothelial growth factor D [K05449]
  VEGFC (112932844): vascular endothelial growth factor C [K05449]
  CSF1 (112918277): macrophage colony-stimulating factor 1 isoform X1 [K05453]
  LTA (112913802): lymphotoxin-alpha [K05468]
  CX3CL1 (112929644): C-X3-C motif chemokine 1 [K05508]
  ITCH (112928234): E3 ubiquitin-protein ligase Itchy homolog isoform X1 [K05632; EC 2.3.2.26]
  CREB1 (112922611): cyclic AMP-responsive element-binding protein 1 isoform X1 [K05870]
  JAG1 (112930044): protein jagged-1 isoform X1 [K06052]
  ADAM17 (112927728): disintegrin and metalloproteinase domain-containing protein 17 [K06059; EC 3.4.24.86]
  ICAM1 (112909640): intercellular adhesion molecule 1 isoform X1 [K06490]
  SELE (112923483): E-selectin [K06494]
  VCAM1 (112918474): vascular cell adhesion protein 1 [K06527]
  IKBKB (112916156): inhibitor of nuclear factor kappa-B kinase subunit beta isoform X1 [K07209; EC 2.7.11.10]
  IKBKG (112911512): NF-kappa-B essential modulator isoform X1 [K07210]
  MMP14 (112926491): matrix metalloproteinase-14 [K07763; EC 3.4.24.80]
  CYLD (112929607): ubiquitin carboxyl-terminal hydrolase CYLD isoform X1 [K08601; EC 3.4.19.12]
  RIPK3 (112926559): receptor-interacting serine/threonine-protein kinase 3 isoform X1 [K08847; EC 2.7.11.1]
  JUNB (112908154): transcription factor jun-B [K09028]
  CREB5 (112915694): cyclic AMP-responsive element-binding protein 5 [K09047]
  CREB3L2 (112908881): cyclic AMP-responsive element-binding protein 3-like protein 2 [K09048]
  CREB3L4 (112918871): cyclic AMP-responsive element-binding protein 3-like protein 4 isoform X1 [K09048]
  CREB3L1 (112924095): cyclic AMP-responsive element-binding protein 3-like protein 1 [K09048]
  CREB3 (112930843): cyclic AMP-responsive element-binding protein 3 isoform X1 [K09048]
  CREB3L3 (112935546): cyclic AMP-responsive element-binding protein 3-like protein 3 [K09048]
  ATF6B (112913633): cyclic AMP-dependent transcription factor ATF-6 beta isoform X1 [K09049]
  BCL3 (112931541): B-cell lymphoma 3 protein [K09258]
  IRF1 (112917081): interferon regulatory factor 1 [K09444]
  BAG4 (112916130): BAG family molecular chaperone regulator 4 isoform X1 [K09558]
  TRAF5 (112907150): TNF receptor-associated factor 5 isoform X1 [K09849]
  CEBPB (112931885): CCAAT/enhancer binding protein (C/EBP), beta [K10048]
  NOD2 (112929606): nucleotide-binding oligomerization domain-containing protein 2 [K10165]
  TNFAIP3 (112919472): tumor necrosis factor alpha-induced protein 3 isoform X1 [K11859; EC 3.4.19.12]
  PTGS2 (112921830): prostaglandin G/H synthase 2 [K11987; EC 1.14.99.1]
  CCL5 (112918099): C-C motif chemokine 5 [K12499]
  CXCL10 (112915626): C-X-C motif chemokine 10 [K12671]
  TAB3 (112919091): TAK1-binding protein 3 [K12793]
  112918107: C-C motif chemokine 2 [K14624]
  CCL20 (112925442): C-C motif chemokine 20 [K14625]
  PGAM5 (112911599): serine/threonine-protein phosphatase PGAM5, mitochondrial isoform X1 [K15637; EC 3.1.3.16]
  BIRC3 (112925935): baculoviral IAP repeat-containing protein 3 [K16060]
  BIRC2 (112925936): baculoviral IAP repeat-containing protein 2 [K16060]
  EDN1 (112920459): endothelin-1 [K16366]
  RPS6KA4 (112924306): ribosomal protein S6 kinase alpha-4 [K16510; EC 2.7.11.1]
  DNM1L (112921043): dynamin-1-like protein isoform X1 [K17065; EC 3.6.5.5]
  DAB2IP (112927841): disabled homolog 2-interacting protein [K19901]
  FRMD8 (112924266): FERM domain-containing protein 8 [K23972]

Name of this pathway: TNF signaling pathway - Vulpes vulpes (red fox)
KEGG pathway vvp04668
Class: Environmental Information Processing > Signal transduction
